Organism: Medicago truncatula
Source: MapMan bin assignment (PLAZA 5.0)

Genes assigned to this bin (15):
Medtr5g015670 Medtr1g107535 Medtr5g035360 Medtr8g068950 Medtr3g102310 Medtr3g103080 Medtr4g080990 Medtr2g089490 Medtr4g094942 Medtr4g095790 Medtr8g063120 Medtr2g011500 Medtr5g032550 Medtr3g100710 Medtr5g065830

MapMan bin: Cell cycle organisation > cell cycle control > cyclin-dependent regulation > cyclin activities > cyclin (CYCD)
Identifier: 13.1.1.1.4
Parent bin: Cell cycle organisation > cell cycle control > cyclin-dependent regulation > cyclin activities
